Organism: Micromonospora marina. Proteins placed by automatic annotation (unreviewed entries).

Sub-pathway: L-glutamate from L-proline
Step 1 of 2: proline dehydrogenase (EC 1.5.5.2). Genes: GA0070215_101491 (A0A1C4UHQ8)
  L-proline + a quinone = (S)-1-pyrroline-5-carboxylate + a quinol + H(+) [RHEA:23784]
Step 2 of 2: L-glutamate gamma-semialdehyde dehydrogenase (EC 1.2.1.88). Genes: GA0070215_12213 (A0A1C4ZYR8)
  L-glutamate 5-semialdehyde + NAD(+) + H2O = L-glutamate + NADH + 2 H(+) [RHEA:30235]

Pathway: L-proline degradation into L-glutamate (amino-acid degradation) in Micromonospora marina.
